DTTP biosynthesis in Mycoplana dimorpha

Class: Pyrimidine metabolism. Proteins placed by automatic annotation (unreviewed entries).

Member: thymidylate synthase (EC 2.1.1.45). Genes: thyA (C7449_10859, A0A2T5AZ55)
  dUMP + (6R)-5,10-methylene-5,6,7,8-tetrahydrofolate = 7,8-dihydrofolate + dTMP [RHEA:12104]
